Pathway: Glyoxylate and dicarboxylate metabolism - Borrelia puertoricensis
KEGG pathway bpur00630
Organism: Borrelia puertoricensis (Prokaryotes > Bacteria > Spirochaetota > Borrelia)
The steps and any description are KEGG's general ones. This genome's genes are matched to them by orthology.
Class: Metabolism > Carbohydrate metabolism

Reactions
* Acetyl-CoA => Acetoacetyl-CoA. 2 Acetyl-CoA <=> CoA + Acetoacetyl-CoA (R00238, EC 2.3.1.9). Catalysed by acetyl-CoA C-acetyltransferase: bpuSUM_000109.
* 2-Phosphoglycolate => Glycolate. 2-Phosphoglycolate + H2O <=> Glycolate + Orthophosphate (R01334, EC 3.1.3.18). Catalysed by phosphoglycolate phosphatase: bpuSUM_000682.
* Glycine => L-Serine. 5,10-Methylenetetrahydrofolate + Glycine + H2O <=> Tetrahydrofolate + L-Serine (R00945, EC 2.1.2.1). Catalysed by glycine hydroxymethyltransferase: bpuSUM_000603.
